Nucleotide metabolism > deoxynucleotides > biosynthesis > ribonucleoside-diphosphate reductase heterodimer
Lolium perenne, MapMan bin assignment (PLAZA 5.0)

Identifier: 6.3.1.1
Parent bin: Nucleotide metabolism > deoxynucleotides > biosynthesis
Child terms with annotated genes: Nucleotide metabolism > deoxynucleotides > biosynthesis > ribonucleoside-diphosphate reductase heterodimer > large subunit (2); Nucleotide metabolism > deoxynucleotides > biosynthesis > ribonucleoside-diphosphate reductase heterodimer > small subunit (2)

Nucleotide metabolism > deoxynucleotides > biosynthesis > ribonucleoside-diphosphate reductase heterodimer > large subunit (2):
V3.Lp_chr7_0.1G1354, V3.Lp_chr6_0G20166

Nucleotide metabolism > deoxynucleotides > biosynthesis > ribonucleoside-diphosphate reductase heterodimer > small subunit (2):
- V3.Lp_chr2_0G10948
- V3.Lp_chr7_0.1G2714
